# Chromatin organisation > histone chaperone activities > HIRA histone chaperone complex > component UBN

Organism: Cardamine hirsuta
Source: MapMan bin assignment (PLAZA 5.0)

Genes assigned to this bin (1):
- CARHR021970

Identifier: 12.2.3.2
Parent bin: Chromatin organisation > histone chaperone activities > HIRA histone chaperone complex
